DNA damage response > homologous recombination repair (HR) > DNA resection MRE11-RAD50-NBS1 (MRN) complex > component RAD50
Marchantia polymorpha, MapMan bin assignment (PLAZA 5.0)

Identifier: 14.3.3.2
Parent bin: DNA damage response > homologous recombination repair (HR) > DNA resection MRE11-RAD50-NBS1 (MRN) complex

Genes assigned to this bin (1):
- Mapoly0027s0186
